Fatty acid biosynthesis in Cellulomonas cellasea

Class: Lipid metabolism. Proteins placed by automatic annotation (unreviewed entries).

Member: beta-ketoacyl-[acyl-carrier-protein] synthase III (EC 2.3.1.180). Genes: fabH (CCE01nite_31450, A0A4Y3L0M5)
  malonyl-[ACP] + acetyl-CoA + H(+) = 3-oxobutanoyl-[ACP] + CO2 + CoA [RHEA:12080]
Member: beta-ketoacyl-[acyl-carrier-protein] synthase I (EC 2.3.1.41); beta-ketoacyl-[acyl-carrier-protein] synthase II (EC 2.3.1.179). Genes: CCE01nite_31470 (A0A4Y3L2W4)
  a fatty acyl-[ACP] + malonyl-[ACP] + H(+) = a 3-oxoacyl-[ACP] + holo-[ACP] + CO2 [RHEA:22836]
  (9Z)-hexadecenoyl-[ACP] + malonyl-[ACP] + H(+) = 3-oxo-(11Z)-octadecenoyl-[ACP] + holo-[ACP] + CO2 [RHEA:55040]
Other members. Genes: acpP (CCE01nite_31460, A0A4Y3KZ82)
